Organism: Mus musculus (translated from human by orthology)

Regulation collected from pathway and interaction resources:
1. Fgfr3 acts on [this gene product] [HPRD, PhosphoPoint; PMID 14667819]
2. Ar (Androgen receptor) regulates transcription of [this gene product] [HTRIdb; PMID 20610535]
3. Foxp3 (Forkhead box protein P3) regulates transcription of [this gene product] [HTRIdb; PMID 20554955]
4. Binding partners, no direction known: Eno2 [HPRD, SPIKE; PMID 16169070]

Target: D17h6s53e
Identifier: Q9Z1R4
Protein name: Uncharacterized protein C6orf47 homolog